# omeprazole pharmacokinetics pathway

Organism: Chlorocebus sabaeus
Source: Rat Genome Database Pathway Ontology annotations
Evidence codes: ISO sequence orthology

The pathway of processing - absorption, distribution, metabolism or elimination of omeprazole, a representative compound of a class of proton pump inhibitors. Genetic variations can result in changes in the availability of the drug.

Genes annotated directly (2):
- ATP4A (ATPase H+/K+ transporting subunit alpha): ISO from SMPDB
- ATP4B (ATPase H+/K+ transporting subunit beta): ISO from SMPDB

Identifier: PW:0000768
Parent terms: is a omeprazole drug pathway
